Citric Acid Cycle in Curtobacterium ammoniigenes NBRC 101786
Subsystem of EMBL GEMs Curtobacterium ammoniigenes NBRC 101786, a genome-scale metabolic model of Curtobacterium ammoniigenes NBRC 101786. It holds 13 reactions and 16 genes.
The model file names no subsystems; reactions are grouped by the subsystem or pathway that their identifiers have in BiGG, VMH, KEGG or MetaCyc, so a group may be only a fragment of its pathway.

- Coenzyme A + S Succinyldihydrolipoamide -> Succinyl-CoA + Dihydrolipoamide in the cytosol. Oxoglutarate dehydrogenase (dihydrolipoamide S-succinyltransferase) (EC 2.3.1.61), encoded by WP_066520073.1 or WP_066522766.1.
- ATP + Coenzyme A + Succinate <-> ADP + Phosphate + Succinyl-CoA in the cytosol. Succinyl-CoA synthetase (ADP-forming) (EC 6.2.1.5), encoded by WP_066517972.1 and WP_066517982.1.
- 2-Demethylmenaquinol 8 + Fumarate -> 2-Demethylmenaquinone 8 + Succinate in the cytosol. Fumarate reductase (EC 1.3.99.1), encoded by WP_066521971.1 and WP_066521975.1 and WP_066521979.1 and WP_083528006.1.
- Fumarate + H2O <-> L-Malate in the cytosol. Fumarase (EC 4.2.1.2), encoded by WP_083527617.1.
- L-Malate + Ubiquinone-8 -> Oxaloacetate + Ubiquinol-8 in the cytosol. Malate dehydrogenase (ubiquinone 8 as acceptor), encoded by WP_083528002.1.
- Acetyl-CoA + H2O + Oxaloacetate -> Citrate + Coenzyme A + H+ in the cytosol. Citrate synthase (EC 2.3.3.3), encoded by WP_083527713.1.
- Citrate <-> Isocitrate in the cytosol. Aconitase (EC 4.2.1.3), encoded by WP_066518742.1.
- Isocitrate + Nicotinamide adenine dinucleotide phosphate <-> 2-Oxoglutarate + CO2 + Nicotinamide adenine dinucleotide phosphate - reduced in the cytosol. Isocitrate dehydrogenase (NADP) (EC 1.1.1.42), encoded by WP_066517482.1.
- 2-Oxoglutarate + H+ -> CO2 + Succinic semialdehyde in the cytosol. 2 oxoglutarate decarboxylase (EC 4.1.1.71), encoded by WP_083527877.1.
- Citrate -> Acetate + Oxaloacetate in the cytosol. Citrate lyase (EC 4.1.3.6), encoded by WP_066514270.1.
- L-Malate + Menaquinone 8 -> Menaquinol 8 + Oxaloacetate in the cytosol. Malate dehydrogenase (menaquinone 8 as acceptor), encoded by WP_083528002.1.
- Fumarate + Menaquinol 8 -> Menaquinone 8 + Succinate in the cytosol. Fumarate reductase, encoded by WP_066521971.1 and WP_066521975.1 and WP_066521979.1 and WP_083528006.1.
- Flavin adenine dinucleotide reduced + Fumarate -> Flavin adenine dinucleotide oxidized + Succinate in the cytosol. Succinate dehydrogenase (EC 1.3.5.1), encoded by WP_066519600.1 or (WP_066521971.1 and WP_066521975.1 and WP_066521979.1 and WP_083528006.1).